CDP-diacylglycerol biosynthesis in Actinocorallia herbida

Class: Phospholipid metabolism. Proteins placed by automatic annotation (unreviewed entries).

Sub-pathway: CDP-diacylglycerol from sn-glycerol 3-phosphate
Step 3 of 3: phosphatidate cytidylyltransferase (EC 2.7.7.41). Genes: EDD29_0920 (A0A3N1CQ13)
  a 1,2-diacyl-sn-glycero-3-phosphate + CTP + H(+) = a CDP-1,2-diacyl-sn-glycerol + diphosphate [RHEA:16229]
